Pathway: Atrazine degradation - Cryptococcus bacillisporus
KEGG pathway cbas00791
Organism: Cryptococcus bacillisporus (Eukaryotes > Fungi > Basidiomycetes > Tremellomycetes)
Genes are placed on KEGG's reference pathway by orthology. The organism may not use every step.
Class: Metabolism > Xenobiotics biodegradation and metabolism

Reactions:
- Urea => CO2. Urea + H2O <=> CO2 + 2 Ammonia (R00131, EC 3.5.1.5). Catalysed by urease: I312_105734 (91985779).
- Urea => HCO3-. Urea + 2 H2O <=> HCO3- + 2 Ammonia (R13420, EC 3.5.1.5). Catalysed by urease: I312_105734.
